Organism: Candidatus Nitrosoglobus terrae. Proteins placed by automatic annotation (unreviewed entries).

Sub-pathway: L-serine from 3-phospho-D-glycerate
Step 1 of 3: phosphoglycerate dehydrogenase (EC 1.1.1.95); 2-oxoglutarate reductase (EC 1.1.1.399). Genes: TAO_0865 (A0A1Q2SM63)
  (2R)-3-phosphoglycerate + NAD(+) = 3-phosphooxypyruvate + NADH + H(+) [RHEA:12641]
  (R)-2-hydroxyglutarate + NAD(+) = 2-oxoglutarate + NADH + H(+) [RHEA:49612]
Step 2 of 3: phosphoserine transaminase (EC 2.6.1.52). Genes: serC (TAO_0864, A0A1Q2SM72)
  O-phospho-L-serine + 2-oxoglutarate = 3-phosphooxypyruvate + L-glutamate [RHEA:14329]
  4-(phosphooxy)-L-threonine + 2-oxoglutarate = (R)-3-hydroxy-2-oxo-4-phosphooxybutanoate + L-glutamate [RHEA:16573]
Step 3 of 3: phosphoserine phosphatase (EC 3.1.3.3). Genes: TAO_1523 (A0A1Q2SP65)
  O-phospho-D-serine + H2O = D-serine + phosphate [RHEA:24873]
  O-phospho-L-serine + H2O = L-serine + phosphate [RHEA:21208]

Pathway: L-serine biosynthesis (amino-acid biosynthesis) in Candidatus Nitrosoglobus terrae.
